Carbohydrate-active enzymes of one genome, by CAZy family (locus or protein name [GenBank protein]).
Glycoside Hydrolases (GH) in 59 proteins; GlycosylTransferases (GT) in 28 proteins; Polysaccharide Lyases (PL) in 1 proteins; Carbohydrate Esterases (CE) in 2 proteins; Carbohydrate-Binding Modules (CBM) in 9 proteins

GH1
  QN217_09960 [XDS46428.1]
  QN217_07425 [XDS45969.1]
  QN217_05740 [XDS45665.1]
GH2
  QN217_00620 [XDS46689.1]
  QN217_00250 [XDS46630.1]
GH3
  QN217_02940 (BglX) [XDS47112.1]
  QN217_05050 [XDS47480.1]
  QN217_07705 [XDS46020.1]
  QN217_09955 [XDS46427.1]
  QN217_07500 [XDS45984.1]
GH4
  QN217_08375 [XDS46139.1]
GH8
  QN217_07530 [XDS45990.1]
GH13
  QN217_10795 [XDS46585.1]
  QN217_01655 [XDS46877.1]
  QN217_09180 (GtfA) [XDS46288.1]
  QN217_00095 [XDS46603.1]
  QN217_04495 [XDS47387.1]
  QN217_10760 [XDS46578.1]
  QN217_00085 [XDS46601.1]
  QN217_07065 (fragment) [XDS45898.1]
  QN217_09485 [XDS47658.1]
  QN217_01835 [XDS46911.1]
GH20
  QN217_06740 [XDS45841.1]
  QN217_09945 [XDS46425.1]
GH23
  QN217_00860 [XDS46730.1]
GH25
  QN217_02495 [XDS47032.1]
GH30
  QN217_07685 [XDS46016.1]
GH31
  QN217_01850 [XDS46912.1]
  QN217_07360 (YicI) [XDS45956.1]
  QN217_09985 [XDS46433.1]
GH32
  QN217_06945 [XDS45878.1]
  QN217_03215 [XDS47161.1]
  QN217_00190 [XDS46619.1]
GH33
  QN217_03615 [XDS47236.1]
GH36
  QN217_00260 (fragment) [XDS46632.1]
  QN217_10735 [XDS46575.1]
  QN217_04365 [XDS47364.1]
GH38
  QN217_00200 [XDS46621.1]
GH42
  QN217_06670 [XDS45829.1]
GH49
  QN217_01865 [XDS46915.1]
GH65
  QN217_07420 [XDS45968.1]
GH76
  QN217_00270 [XDS46634.1]
GH77
  QN217_02745 (MalQ) [XDS47076.1]
GH78
  QN217_01105 [XDS46776.1]
GH92
  QN217_00245 (fragment) [XDS46629.1]
GH94
  QN217_02935 [XDS47111.1]
GH125
  QN217_00290 (fragment) [XDS46638.1]
GH130
  QN217_08990 [XDS46253.1]
GH170
  QN217_02955 [XDS47114.1]
GH172
  QN217_00605 [XDS47545.1]
GH176
  QN217_10785 [XDS46583.1]
  QN217_01985 [XDS46939.1]
GHnc
  QN217_10450 [XDS46522.1]
GT2
  QN217_02790 [XDS47567.1]
  QN217_01160 [XDS46787.1]
  QN217_07025 [XDS45891.1]
  QN217_03570 [XDS47227.1]
  QN217_01125 [XDS46780.1]
  QN217_03040 [XDS47131.1]
  QN217_03030 [XDS47129.1]
  QN217_07535 [XDS45991.1]
  QN217_09765 [XDS46396.1]
  QN217_04240 [XDS47344.1]
GT2+GT2+GT2
  QN217_01185 [XDS46791.1]
GT4
  QN217_06085 (GlgA) [XDS45728.1]
  QN217_03850 [XDS47276.1]
  QN217_05055 [XDS47481.1]
GT20
  QN217_10790 (OtsB) [XDS46584.1]
GT28
  QN217_06135 (MurG) [XDS45737.1]
GT35
  QN217_09600 [XDS46368.1]
GT39
  QN217_00925 [XDS46742.1]
GT51
  QN217_02775 [XDS47081.1]
  QN217_08545 [XDS46170.1]
GT111
  QN217_03025 [XDS47128.1]
  QN217_03035 [XDS47130.1]
GT119
  QN217_06140 [XDS45738.1]
  QN217_09570 [XDS46362.1]
GT127
  QN217_03045 [XDS47132.1]
GTnc
  QN217_03015 [XDS47126.1]
  QN217_01155 (fragment) [XDS46786.1]
  QN217_04955 [XDS47464.1]
PL27
  QN217_07075 [XDS45900.1]
CE4
  QN217_01675 [XDS46881.1]
CE9
  QN217_06725 (NagA) [XDS45838.1]
CBM32+CBM32
  QN217_07555 [XDS45994.1]
CBM32+GH92+CBM6+CBM6
  QN217_00160 [XDS46613.1]
CBM35+GH65
  QN217_01885 [XDS46919.1]
  QN217_07595 [XDS46002.1]
CBM48+GH13
  QN217_04910 (GlgB) [XDS47456.1]
  QN217_04835 (GlgX) [XDS47442.1]
CBM50
  QN217_06200 [XDS45748.1]
CBM66+CBM66+GH32
  QN217_07600 [XDS46003.1]

Together, these records describe Bifidobacterium sp. WK048_4_13.